Organism: Bradyrhizobium pachyrhizi. Proteins placed by automatic annotation (unreviewed entries).

Sub-pathway: 2-amino-4-hydroxy-6-hydroxymethyl-7,8-dihydropteridine diphosphate from 7,8-dihydroneopterin triphosphate
Step 3 of 4: dihydroneopterin aldolase (EC 4.1.2.25). Genes: folB (GPL21_32265, A0A0R3DQA3)
  7,8-dihydroneopterin = 6-hydroxymethyl-7,8-dihydropterin + glycolaldehyde [RHEA:10540]

Sub-pathway: 7,8-dihydrofolate from 2-amino-4-hydroxy-6-hydroxymethyl-7,8-dihydropteridine diphosphate and 4-aminobenzoate
Step 1 of 2: dihydropteroate synthase (EC 2.5.1.15). Genes: folP (GPL21_32270, A0A844T3W6)
  (7,8-dihydropterin-6-yl)methyl diphosphate + 4-aminobenzoate = 7,8-dihydropteroate + diphosphate [RHEA:19949]
Step 2 of 2: tetrahydrofolate synthase (EC 6.3.2.17); dihydrofolate synthase (EC 6.3.2.12). Genes: GPL21_09430 (A0A844SIB0)
  (6S)-5,6,7,8-tetrahydrofolyl-(gamma-L-Glu)(n) + L-glutamate + ATP = (6S)-5,6,7,8-tetrahydrofolyl-(gamma-L-Glu)(n+1) + ADP + phosphate + H(+) [RHEA:10580]
  7,8-dihydropteroate + L-glutamate + ATP = 7,8-dihydrofolate + ADP + phosphate + H(+) [RHEA:23584]
  10-formyltetrahydrofolyl-(gamma-L-Glu)(n) + L-glutamate + ATP = 10-formyltetrahydrofolyl-(gamma-L-Glu)(n+1) + ADP + phosphate + H(+) [RHEA:51904]
  (6R)-5,10-methylenetetrahydrofolyl-(gamma-L-Glu)(n) + L-glutamate + ATP = (6R)-5,10-methylenetetrahydrofolyl-(gamma-L-Glu)(n+1) + ADP + phosphate + H(+) [RHEA:51912]

Sub-pathway: 5,6,7,8-tetrahydrofolate from 7,8-dihydrofolate
Step 1 of 1: dihydrofolate reductase (EC 1.5.1.3). Genes: GPL21_34605 (A0A844T6G2)
  (6S)-5,6,7,8-tetrahydrofolate + NADP(+) = 7,8-dihydrofolate + NADPH + H(+) [RHEA:15009]

Not placed at a step:
Other members. Genes: folK (GPL21_32260, A0A844T068)

Pathway: tetrahydrofolate biosynthesis (cofactor biosynthesis) in Bradyrhizobium pachyrhizi.
